One subsystem of EMBL GEMs Corynebacterium renale CIP 52 96, a genome-scale metabolic model of Corynebacterium renale CIP 52 96: 5 reactions and 5 genes.
The model file names no subsystems; reactions are grouped by the subsystem or pathway that their identifiers have in BiGG, VMH, KEGG or MetaCyc, so a group may be only a fragment of its pathway.

1. Alanine racemase, EC 5.1.1.1
   L-Alanine <=> D-Alanine  (cytosol)
   Genes: WP_048381978.1

2. L-alanine transaminase, EC 2.6.1.2
   2-Oxoglutarate + L-Alanine <=> L-Glutamate + Pyruvate  (cytosol)
   Genes: WP_048380045.1 or WP_048381119.1

3. Aspartate transaminase, EC 2.6.1.1
   2-Oxoglutarate + L-Aspartate <=> L-Glutamate + Oxaloacetate  (cytosol)
   Genes: WP_048380045.1 or WP_048381119.1

4. Asparagine synthase (glutamine-hydrolysing), EC 6.3.5.4
   L-Aspartate + ATP + L-Glutamine + H2O => AMP + L-Asparagine + L-Glutamate + H+ + Diphosphate  (cytosol)
   Genes: WP_048379410.1

5. L-aspartase, EC 4.3.1.1
   L-Aspartate => Fumarate + Ammonium  (cytosol)
   Genes: WP_048381709.1

Genes: WP_048381978.1, WP_048380045.1, WP_048381119.1, WP_048379410.1, WP_048381709.1

Subsystem: Alanine and Aspartate Metabolism